Cyanoamino acid metabolism - Myroides profundi
KEGG pathway mpw00460
Organism: Myroides profundi (Prokaryotes > Bacteria > Bacteroidota > Myroides)
Projected from a reference pathway through KEGG orthologs, so not all of it need apply to this organism.
Class: Metabolism > Metabolism of other amino acids

## Reactions
  L-Aspartate => L-Asparagine. ATP + L-Aspartate + Ammonia <=> AMP + Diphosphate + L-Asparagine (R00483, EC 6.3.1.1). Catalysed by aspartate--ammonia ligase: MPR_0051.
  L-Asparagine => L-Aspartate. L-Asparagine + H2O <=> L-Aspartate + Ammonia (R00485, EC 3.5.1.1). Catalysed by L-asparaginase: MPR_0274, MPR_2882.
  3-Cyano-L-alanine => gamma-Glutamyl-beta-cyanoalanine. 3-Cyano-L-alanine + L-Glutamate <=> gamma-Glutamyl-beta-cyanoalanine + H2O (R03970, EC 2.3.2.2). Catalysed by gamma-glutamyltranspeptidase / glutathione hydrolase: MPR_1098.
  3-Aminopropiononitrile => gamma-Glutamyl-beta-aminopropiononitrile. 3-Aminopropiononitrile + L-Glutamate <=> gamma-Glutamyl-beta-aminopropiononitrile + H2O (R03971, EC 2.3.2.2). Catalysed by gamma-glutamyltranspeptidase / glutathione hydrolase: MPR_1098.
  Glycine <=> L-Serine. 5,10-Methylenetetrahydrofolate + Glycine + H2O <=> Tetrahydrofolate + L-Serine (R00945, EC 2.1.2.1). Catalysed by glycine hydroxymethyltransferase: MPR_1649, MPR_1480.
